AGORA2 Neisseria shayeganii 871: Glutamate metabolism
Organism: Neisseria shayeganii 871
7 reactions and 6 genes.
Reactions are grouped by the subsystem they have in other AGORA2 strains.

- D-Glutamate <=> L-glutamate in the cytoplasm. glutamate racemase (EC 5.1.1.3), encoded by HMPREF9371_RS05545.
- 4-Aminobutanoate + 2-Oxoglutarate <=> L-glutamate + Succinic semialdehyde in the cytoplasm. 4-aminobutyrate transaminase (EC 2.6.1.19), encoded by HMPREF9371_RS03835.
- ATP + L-glutamate + Ammonium => ADP + L-glutamine + H+ + phosphate in the cytoplasm. Glutamine Synthetase (EC 6.3.1.2), encoded by HMPREF9371_RS02160.
- L-glutamate + H2O + NAD+ => 2-Oxoglutarate + H+ + NADH + Ammonium in the cytoplasm. glutamate dehydrogenase (NAD) (EC 1.4.1.4), encoded by HMPREF9371_RS04210.
- L-glutamate + H2O + NADP+ <=> 2-Oxoglutarate + H+ + NADPH + Ammonium in the cytoplasm. glutamate dehydrogenase (NADP) (EC 1.4.1.4), encoded by HMPREF9371_RS00425.
- 1-Pyrroline-5-carboxylate + 2 H2O + NAD+ => L-glutamate + H+ + NADH in the cytoplasm. 1-pyrroline-5-carboxylate dehydrogenase (EC 1.5.1.12), encoded by HMPREF9371_RS05985.
- L-Glutamate 5-semialdehyde + H2O + NAD+ => L-glutamate + 2 H+ + NADH in the cytoplasm. 1-pyrroline-5-carboxylate dehydrogenase (EC 1.5.1.12), encoded by HMPREF9371_RS05985.